# Streptomycin biosynthesis - Scytonema sp. HK-05
KEGG pathway scyt00521
Organism: Scytonema sp. HK-05 (Prokaryotes > Bacteria > Cyanobacteriota > Scytonema)
Derived from the reference map by orthology, which does not show that the pathway is active here.
Class: Metabolism > Biosynthesis of other secondary metabolites

[dTDP-L-Rha biosynthesis, Glc-1P => dTDP-L-Rha (module M00793, complete in this genome)]
1) D-Glucose 1-phosphate => dTDP-glucose. dTTP + D-Glucose 1-phosphate <=> Diphosphate + dTDP-glucose (R02328, EC 2.7.7.24). Catalysed by glucose-1-phosphate thymidylyltransferase: rfbA (SAMD_59950).
2) dTDP-glucose => dTDP-4-oxo-6-deoxy-D-glucose. dTDP-glucose <=> dTDP-4-oxo-6-deoxy-D-glucose + H2O (R06513, EC 4.2.1.46). Catalysed by dTDP-glucose 4,6-dehydratase: SAMD_59940.
3) dTDP-4-oxo-6-deoxy-D-glucose <=> dTDP-4-dehydro-beta-L-rhamnose (R06514, EC 5.1.3.13). Catalysed by dTDP-4-dehydrorhamnose 3,5-epimerase: SAMD_46050, SAMD_59960, SAMD_63380.
4) dTDP-4-dehydro-beta-L-rhamnose => dTDP-L-rhamnose. dTDP-L-rhamnose + NADP+ <=> dTDP-4-dehydro-beta-L-rhamnose + NADPH + H+ (R02777, EC 1.1.1.133). Catalysed by dTDP-4-dehydrorhamnose reductase: SAMD_42780, rfbD (SAMD_59970).

[Further reactions]
* D-Glucose 1-phosphate <=> D-Glucose 6-phosphate (R08639, EC 5.4.2.2). Catalysed by phosphoglucomutase: SAMD_37010.
* 1D-myo-Inositol 3-phosphate => myo-Inositol. 1D-myo-Inositol 3-phosphate + H2O <=> myo-Inositol + Orthophosphate (R01187, EC 3.1.3.25). Catalysed by myo-inositol-1(or 4)-monophosphatase: SAMD_02410, SAMD_49180.
* D-Glucose => D-Glucose 6-phosphate. ATP + D-Glucose <=> ADP + D-Glucose 6-phosphate (R00299, EC 2.7.1.2). Catalysed by glucokinase: SAMD_15980; glucokinase: SAMD_12020, SAMD_52190.

[Modules complete in this genome]
* dTDP-L-Rha biosynthesis, Glc-1P => dTDP-L-Rha (M00793)
